KDO(2)-lipid A biosynthesis in Grimontia celer

Class: Glycolipid biosynthesis. Proteins placed by automatic annotation (unreviewed entries).

Sub-pathway: KDO(2)-lipid A from CMP-3-deoxy-D-manno-octulosonate and lipid IV(A)
Step 3 of 4: Kdo2-lipid IVA acyltransferase (EC 2.3.1.241). Genes: htrB (GCE9029_04095, A0A128FB08)
  an alpha-Kdo-(2->4)-alpha-Kdo-(2->6)-lipid IVA + a fatty acyl-[ACP] = an alpha-Kdo-(2->4)-alpha-Kdo-(2->6)-(acyl)-lipid IVA + holo-[ACP] [RHEA:69396]
Step 4 of 4: acyl-Kdo2-lipid IVA acyltransferase (EC 2.3.1.243). Genes: msbB (GCE9029_04420, A0A128FD71)
  an alpha-Kdo-(2->4)-alpha-Kdo-(2->6)-(acyl)-lipid IVA + a fatty acyl-[ACP] = an alpha-Kdo-(2->4)-alpha-Kdo-(2->6)-lipid A + holo-[ACP] [RHEA:69400]

Not placed at a step:
Other members. Genes: acpP_1 (GCE9029_01479, A0A128EZ86)
